Pathway: RNA polymerase - Candidatus Chromulinivorax destructor
KEGG pathway cdes03020
Organism: Candidatus Chromulinivorax destructor (Prokaryotes > Bacteria > Bacteria incertae sedis > Chromulinivorax)
The steps and any description are KEGG's general ones. This genome's genes are matched to them by orthology.
Only part of this genome's gene assignments is listed here.
Class: Genetic Information Processing > Transcription

[Genes]
* rpoB (C0J27_01930): DNA-directed RNA polymerase subunit beta [K03043; EC 2.7.7.6]
